DUMP biosynthesis in Flavobacterium nitrogenifigens

Class: Pyrimidine metabolism. Proteins placed by automatic annotation (unreviewed entries).

Sub-pathway: dUMP from dCTP (dUTP route)
Step 2 of 2: dUTP diphosphatase (EC 3.6.1.23). Genes: dut (SAMN06265220_102621, A0A521CVN0), dut (HNP37_000845, A0A7W7N6U3)
  dUTP + H2O = dUMP + diphosphate + H(+) [RHEA:10248]
